MapMan bin: DNA damage response > nucleotide excision repair (NER) > transcription-coupled nucleotide excision repair (TC-NER) > DNA repair factor (UVSSA)
Species: Punica granatum
Database: MapMan bin assignment (PLAZA 5.0)
Identifier: 14.6.2.4
Parent bin: DNA damage response > nucleotide excision repair (NER) > transcription-coupled nucleotide excision repair (TC-NER)

Genes assigned to this bin (1):
- PGR031G2090
